Organism: Vidua macroura. Proteins placed by automatic annotation (unreviewed entries).

Sub-pathway: acetoacetate from (S)-3-hydroxy-3-methylglutaryl-CoA
Step 1 of 1: hydroxymethylglutaryl-CoA lyase (EC 4.1.3.4). Genes: Hmgcl (VIDMAC_R06115, A0A852EQK5), Hmgcll1 (VIDMAC_R04027, A0A852EY38)
  (3S)-3-hydroxy-3-methylglutaryl-CoA = acetoacetate + acetyl-CoA [RHEA:24404]

Pathway: (S)-3-hydroxy-3-methylglutaryl-CoA degradation (metabolic intermediate metabolism) in Vidua macroura.
